Target: Wfdc9
Organism: Mus musculus (translated from human by orthology)
Identifier: Q3UW41
Protein name: Protein WFDC9

Regulation collected from pathway and interaction resources:
1. Ar (Androgen receptor) regulates transcription of Wfdc9 [HTRIdb; PMID 20610535]